A KEGG organism pathway
Organism: Takifugu rubripes (torafugu) (Eukaryotes > Animals > Fishes > other Teleostei)
The steps and any description are KEGG's general ones. This genome's genes are matched to them by orthology.

## Interactions and regulation (reference wiring, genes placed by orthology)
- Key: -> activation, -| inhibition, => induced expression, =| repressed expression, --- binding, -+- dissociation, ..> indirect effect, -/- lost interaction, ... state change.
- Calcium cation --- guca1c group (guca1c, guca1d, guca1b, guca1aa, 101072180 [GUCA1], 101072401 [GUCA1], 101070449 [GUCA1], 101061440 [GUCA1])
- guca1c group -| gucy2d group (gucy2d, gc2, gucy2f, 101072371 [GUCY2D_E])
- gucy2d group -> 3',5'-Cyclic GMP
- rcvrn2/rcvrna/101068478 [RCVRN] -| grk7a group (grk7a, grk1b, grk1a, grk7b, 101061321 [GRK1_7])
- rcvrn2/rcvrna/101068478 [RCVRN] --- Calcium cation
- Calcium cation --- calm2a group (calm2a, calm3a, calml4a, calml4b, 101068488 [CALM], 101064505 [CALM])
- calm2a group -| cnga1a/101074936 [CNGB1]/101065177 [CNGB1]
- 3',5'-Cyclic GMP --- cnga1a/101074936 [CNGB1]/101065177 [CNGB1]
- rcvrn2/rcvrna/101068478 [RCVRN] -+- Calcium cation
- grk7a group -| exorh group (exorh, 101079163 [RHO], 619285 [RHO], 778011 [RHO]) (phosphorylation)
- exorh group -> gnat2 group (gnat2, gnat1, gnb1a, gnb1b, gngt1)
- gnat2 group -> pde6a/pde6b/pde6gb
- saga -| exorh group
- rgs9a/rgs9 -| gnat2 group
- Magnesium cation --- guca1c group
- guca1c group -> gucy2d group
- exorh group --- 11-cis-Retinal
- Retinal --- exorh group
- 3',5'-Cyclic GMP -+- cnga1a/101074936 [CNGB1]/101065177 [CNGB1]

## Genes
- 101079163: green-sensitive opsin [K04250]
- 619285: green opsin [K04250]
- exorh (619286): rhodopsin [K04250]
- 778011: rod opsin [K04250]
- grk7a (101064943): rhodopsin kinase [K00909; EC 2.7.11.14]
- 101061321: rhodopsin kinase-like [K00909; EC 2.7.11.14]
- grk1b (101067484): rhodopsin kinase-like isoform X1 [K00909; EC 2.7.11.14]
- grk1a (105417278): rhodopsin kinase [K00909; EC 2.7.11.14]
- grk7b (101068104): rhodopsin kinase 2-like isoform X1 [K00909; EC 2.7.11.14]
- rcvrn2 (101061490): visinin-like [K13764]
- rcvrna (101079207): recoverin [K13764]
- 101068478: recoverin-like [K13764]
- saga (101068328): S-arrestin-like isoform X1 [K19627]
- gnat2 (101068676): guanine nucleotide-binding protein G(t) subunit alpha-2-like [K04631]
- gnat1 (101072412): guanine nucleotide-binding protein G(t) subunit alpha-1 [K04631]
- gnb1a (101066479): guanine nucleotide-binding protein G(I)/G(S)/G(T) subunit beta-1 [K04536]
- gnb1b (101062348): guanine nucleotide-binding protein G(I)/G(S)/G(T) subunit beta-1-like [K04536]
- gngt1 (101070134): guanine nucleotide-binding protein G(T) subunit gamma-T1-like [K04548]
- rgs9a (101080113): regulator of G-protein signaling 9-like [K13765]
- rgs9 (101068567): regulator of G-protein signaling 9 isoform X1 [K13765]
- pde6a (115252479): rod cGMP-specific 3',5'-cyclic phosphodiesterase subunit alpha-like [K08718; EC 3.1.4.35]
- pde6b (101070486): rod cGMP-specific 3',5'-cyclic phosphodiesterase subunit beta-like [K13756; EC 3.1.4.35]
- pde6gb (101075210): retinal rod rhodopsin-sensitive cGMP 3',5'-cyclic phosphodiesterase subunit gamma [K13759]
- 101072371: retinal guanylyl cyclase 1-like isoform X2 [K12321; EC 4.6.1.2]
- gucy2d (101072570): retinal guanylyl cyclase 2-like [K12321; EC 4.6.1.2]
- gc2 (101074569): retinal guanylyl cyclase 2 isoform X3 [K12322; EC 4.6.1.2]
- gucy2f (101068241): retinal guanylyl cyclase 2-like isoform X1 [K12322; EC 4.6.1.2]
- 101072180: guanylyl cyclase-activating protein 2-like [K08328]
- 101072401: guanylyl cyclase-activating protein 2-like [K08328]
- 101070449: guanylyl cyclase-activating protein 2-like [K08328]
- guca1c (101068477): guanylyl cyclase-activating protein 1-like [K08328]
- guca1d (101076970): guanylyl cyclase-activating protein 1-like [K08328]
- 101061440: guanylyl cyclase-activating protein 1-like [K08328]
- guca1b (446061): guanylyl cyclase-activating protein 2 [K08328]
- guca1aa (445952): guanylate cyclase activator protein 1 [K08328]
- slc24a1 (101072173): sodium/potassium/calcium exchanger 1 [K13749]
- 101069761: sodium/potassium/calcium exchanger 1-like isoform X4 [K13749]
- calm2a (101074696): calmodulin-2 [K02183]
- calm3a (101072558): calmodulin-3 [K02183]
- 101068488: calmodulin [K02183]
- 101064505: calmodulin-alpha-like [K02183]
- calml4a (101076134): calmodulin-like protein 4 [K02183]
- calml4b (115251026): calmodulin-like protein 4 [K02183]
- cnga1a (101077506): cyclic nucleotide-gated channel rod photoreceptor subunit alpha-like [K04948]
- 101074936: cyclic nucleotide-gated cation channel beta-1-like isoform X1 [K04952]
- 101065177: cyclic nucleotide-gated cation channel beta-3-like [K04952]

## Compounds on the reference map, across all species
Calcium cation; GMP; Potassium cation; Magnesium cation; Retinal; 3',5'-Cyclic GMP; Sodium cation; 11-cis-Retinal

Name of this pathway: Phototransduction - Takifugu rubripes (torafugu)
KEGG pathway tru04744
Class: Organismal Systems > Sensory system

Phototransduction is a biochemical process by which the photoreceptor cells generate electrical signals in response to captured photons. The vertebrate cascade starts with the absorption of photons by the photoreceptive pigments, the rhodopsins, which consist of a membrane embedded chromophore, 11-cis-retinal, and a G-protein-coupled receptor, opsin. The photon isomerizes 11-cis-retinal to all-trans-retinal which induces a structural change that activates the opsin. This triggers hydrolysis of cGMP by activating a transducinphosphodiesterase 6 (PDE6) cascade, which results in closure of the cGMP-gated cation channels (CNG) in the plasma membrane and membrane hyperpolarization. The hyperpolarization of the membrane potential of the photoreceptor cell modulates the release of neurotransmitters to downstream cells. Recovery from light involves the deactivation of the light- activated intermediates: photolyzed rhodopsin is phosphorylated by rhodopsin kinase (RK) and subsequently capped off by arrestin; GTP-binding transducin alpha subunit deactivates through a process that is stimulated by RGS9.

## Related pathways
- Retinol metabolism
